A KEGG organism pathway
Organism: Humisphaera borealis (Prokaryotes > Bacteria > Planctomycetota > Humisphaera)
Derived from the reference map by orthology, which does not show that the pathway is active here.

[Reaction sequence 1 (genes listed for only part of it)]
1. Acetyl-CoA + Oxaloacetate <=> Citrate. Citrate + CoA <=> Acetyl-CoA + H2O + Oxaloacetate (R00351, EC 2.3.3.1). Catalysed by citrate synthase: IPV69_10150.
2. Citrate <=> cis-Aconitate. Citrate <=> cis-Aconitate + H2O (R01325, EC 4.2.1.3). Catalysed by aconitate hydratase: acnA (IPV69_00950).
3. cis-Aconitate <=> Isocitrate. Isocitrate <=> cis-Aconitate + H2O (R01900, EC 4.2.1.3). Catalysed by aconitate hydratase: acnA.
4. Isocitrate => Glyoxylate. Reaction R00479. No gene is listed for this step.
5. Acetyl-CoA + Glyoxylate => (S)-Malate. Reaction R00472 or R00473 then R10612. No gene is listed for this step.
6. (S)-Malate <=> Oxaloacetate. (S)-Malate + NAD+ <=> Oxaloacetate + NADH + H+ (R00342, EC 1.1.1.37). Catalysed by malate dehydrogenase: mdh (IPV69_18990).

[Further reactions]
* Glycolate + Oxygen <=> Glyoxylate + Hydrogen peroxide (R00475, EC 1.1.3.15). Catalysed by glycolate dehydrogenase FAD-linked subunit: IPV69_25050; glycolate dehydrogenase FAD-binding subunit: IPV69_20785; glycolate dehydrogenase iron-sulfur subunit: IPV69_20780.
* Hydrogen peroxide => Oxygen. 2 Hydrogen peroxide <=> Oxygen + 2 H2O (R00009, EC 1.11.1.6). Catalysed by catalase: IPV69_15545.
* Glycine => L-Serine. 5,10-Methylenetetrahydrofolate + Glycine + H2O <=> Tetrahydrofolate + L-Serine (R00945, EC 2.1.2.1). Catalysed by glycine hydroxymethyltransferase: IPV69_15660.
* Glycine => Ammonia. Glycine + Tetrahydrofolate + NAD+ <=> 5,10-Methylenetetrahydrofolate + Ammonia + CO2 + NADH + H+ (R01221, EC 1.4.1.27). Catalysed by glycine cleavage system P protein (glycine dehydrogenase): gcvP (IPV69_19235); dihydrolipoyl dehydrogenase: lpdA (IPV69_05350), lpdA (IPV69_22215); glycine cleavage system T protein (aminomethyltransferase): gcvT (IPV69_19225); glycine cleavage system H protein: gcvH (IPV69_19230), IPV69_20755.
* Glycolate => Glyoxylate. Glycolate + Acceptor <=> Glyoxylate + Reduced acceptor (R00476, EC 1.1.99.14). Catalysed by glycolate dehydrogenase FAD-linked subunit: IPV69_25050; glycolate dehydrogenase FAD-binding subunit: IPV69_20785; glycolate dehydrogenase iron-sulfur subunit: IPV69_20780.
* L-Glutamate => L-Glutamine. ATP + L-Glutamate + Ammonia <=> ADP + Orthophosphate + L-Glutamine (R00253, EC 6.3.1.2). Catalysed by glutamine synthetase: glnA (IPV69_21345), IPV69_00495, IPV69_00540.
* L-Glutamine + 2-Oxoglutarate => L-Glutamate. 2 L-Glutamate + 2 Oxidized ferredoxin <=> L-Glutamine + 2-Oxoglutarate + 2 Reduced ferredoxin + 2 H+ (R00021, EC 1.4.7.1). Catalysed by glutamate synthase (ferredoxin): gltB (IPV69_01505).
* Hydroxypyruvate <=> 2-Hydroxy-3-oxopropanoate (R01394, EC 5.3.1.22). Catalysed by hydroxypyruvate isomerase: IPV69_11040.
* D-Glycerate => 2-Phospho-D-glycerate. D-Glycerate + ATP <=> 2-Phospho-D-glycerate + ADP (R08572, EC 2.7.1.165). Catalysed by glycerate 2-kinase: IPV69_08325.
* Acetate => Acetyl-CoA. ATP + Acetate + CoA <=> AMP + Diphosphate + Acetyl-CoA (R00235, EC 6.2.1.1). Catalysed by acetyl-CoA synthetase: acs (IPV69_22135).
* 4-Hydroxy-2-oxoglutarate <=> Pyruvate + Glyoxylate (R00470, EC 4.1.3.42). Catalysed by 2-dehydro-3-deoxyphosphogluconate aldolase / (4S)-4-hydroxy-2-oxoglutarate aldolase: eda (IPV69_21655).
* N-Formylderivatives => Formate. 10-Formyltetrahydrofolate + H2O <=> Formate + Tetrahydrofolate (R00944, EC 3.5.1.10). Catalysed by formyltetrahydrofolate deformylase: IPV69_15900.

Name of this pathway: Glyoxylate and dicarboxylate metabolism - Humisphaera borealis
KEGG pathway hbs00630
Class: Metabolism > Carbohydrate metabolism

[Modules complete in this genome]
* Glycine cleavage system (M00621)
